RNA biosynthesis > transcriptional regulation > WRKY transcription factor activity > WRKY-regulatory transcriptional co-factor (VQ)
Petunia axillaris, MapMan bin assignment (PLAZA 5.0)

Identifier: 15.5.22.2
Parent bin: RNA biosynthesis > transcriptional regulation > WRKY transcription factor activity

Genes assigned to this bin (5):
Peaxi162Scf00069g00162, Peaxi162Scf00030g00192, Peaxi162Scf00460g00033, Peaxi162Scf00615g00064, Peaxi162Scf00630g00001
